A KEGG organism pathway
Organism: Vibrio aquimaris (Prokaryotes > Bacteria > other Gammaproteobacteria > Vibrio)
Genes are placed on KEGG's reference pathway by orthology. The organism may not use every step.
Only part of this genome's gene assignments is listed here.

[Reaction sequence 1]
Step 1: D-Fructose 6-phosphate => D-Glucosamine 6-phosphate. L-Glutamine + D-Fructose 6-phosphate <=> L-Glutamate + D-Glucosamine 6-phosphate (R00768, EC 2.6.1.16). Catalysed by glutamine---fructose-6-phosphate transaminase (isomerizing): glmS (FIV01_02070).
Step 2: D-Glucosamine 6-phosphate <=> alpha-D-Glucosamine 1-phosphate. alpha-D-Glucosamine 1-phosphate <=> D-Glucosamine 6-phosphate (R02060, EC 5.4.2.10). Catalysed by phosphoglucosamine mutase: glmM (FIV01_12070).
Step 3: alpha-D-Glucosamine 1-phosphate => N-Acetyl-alpha-D-glucosamine 1-phosphate. Acetyl-CoA + alpha-D-Glucosamine 1-phosphate <=> CoA + N-Acetyl-alpha-D-glucosamine 1-phosphate (R05332, EC 2.3.1.157). Catalysed by bifunctional UDP-N-acetylglucosamine pyrophosphorylase / glucosamine-1-phosphate N-acetyltransferase: glmU (FIV01_14635).
Step 4: N-Acetyl-alpha-D-glucosamine 1-phosphate => UDP-N-acetyl-alpha-D-glucosamine. UTP + N-Acetyl-alpha-D-glucosamine 1-phosphate <=> Diphosphate + UDP-N-acetyl-alpha-D-glucosamine (R00416, EC 2.7.7.23). Catalysed by bifunctional UDP-N-acetylglucosamine pyrophosphorylase / glucosamine-1-phosphate N-acetyltransferase: glmU.
Step 5: UDP-N-acetyl-alpha-D-glucosamine => UDP-N-acetyl-3-(1-carboxyvinyl)-D-glucosamine. Phosphoenolpyruvate + UDP-N-acetyl-alpha-D-glucosamine <=> UDP-N-acetyl-3-(1-carboxyvinyl)-D-glucosamine + Orthophosphate (R00660, EC 2.5.1.7). Catalysed by UDP-N-acetylglucosamine 1-carboxyvinyltransferase: murA (FIV01_12915).
Step 6: UDP-N-acetyl-3-(1-carboxyvinyl)-D-glucosamine => UDP-N-acetylmuramate. UDP-N-acetylmuramate + NAD+ <=> UDP-N-acetyl-3-(1-carboxyvinyl)-D-glucosamine + NADH + H+ (R03191, EC 1.3.1.98). Catalysed by UDP-N-acetylmuramate dehydrogenase: murB (FIV01_00840). Alternatively: UDP-N-acetylmuramate + NADP+ <=> UDP-N-acetyl-3-(1-carboxyvinyl)-D-glucosamine + NADPH + H+ (R03192, EC 1.3.1.98). Catalysed by UDP-N-acetylmuramate dehydrogenase: murB.

[Reaction sequence 2 (genes listed for only part of it)]
Step 1: alpha-D-Glucose => alpha-D-Glucose 6-phosphate. Reaction R01786 or R02189.
Step 2: alpha-D-Glucose 6-phosphate <=> D-Glucose 1-phosphate. D-Glucose 1-phosphate <=> alpha-D-Glucose 6-phosphate (R00959, EC 5.4.2.2). Catalysed by phosphoglucomutase: pgm (FIV01_10945).
Step 3: D-Glucose 1-phosphate <=> UDP-glucose. UTP + D-Glucose 1-phosphate <=> Diphosphate + UDP-glucose (R00289, EC 2.7.7.9). Catalysed by UTP--glucose-1-phosphate uridylyltransferase: gtaB (FIV01_01705).

[Reaction sequence 3 (genes listed for only part of it)]
Step 1: D-Fructose 6-phosphate <=> D-Mannose 6-phosphate. D-Mannose 6-phosphate <=> D-Fructose 6-phosphate (R00772, EC 5.3.1.8). Catalysed by mannose-6-phosphate isomerase: manA (FIV01_05720).
Step 2: D-Mannose 6-phosphate <=> D-Mannose 1-phosphate (R01818, EC 5.4.2.8). Catalysed by phosphomannomutase: pgcA (FIV01_17365).
Step 3: D-Mannose 1-phosphate <=> GDP-mannose. Reaction R00885.

[Further reactions]
* 1,6-Anhydro-N-acetyl-beta-muramate => N-Acetylmuramic acid 6-phosphate. ATP + 1,6-Anhydro-N-acetyl-beta-muramate + H2O <=> ADP + N-Acetylmuramic acid 6-phosphate (R12755, EC 2.7.1.170). Catalysed by anhydro-N-acetylmuramic acid kinase: anmK (FIV01_02695).
* N-Acetyl-D-glucosamine => N-Acetyl-D-glucosamine 6-phosphate. ATP + N-Acetyl-D-glucosamine <=> ADP + N-Acetyl-D-glucosamine 6-phosphate (R01201, EC 2.7.1.59). Catalysed by N-acetylglucosamine kinase: nagK1 (FIV01_07690).
* UDP-glucose <=> UDP-alpha-D-galactose (R00291, EC 5.1.3.2). Catalysed by UDP-glucose 4-epimerase: galE (FIV01_16185).
* D-Glucosamine 6-phosphate => D-Fructose 6-phosphate. D-Glucosamine 6-phosphate + H2O <=> D-Fructose 6-phosphate + Ammonia (R00765, EC 3.5.99.6). Catalysed by glucosamine-6-phosphate deaminase: nagB (FIV01_19220).
* UDP-N-acetyl-alpha-D-glucosamine <=> UDP-N-acetyl-D-mannosamine (R00420, EC 5.1.3.14). Catalysed by UDP-N-acetylglucosamine 2-epimerase (non-hydrolysing): wecB (FIV01_03410).
* Chitin => N-Acetyl-D-glucosamine. Chitin + H2O <=> N-Acetyl-D-glucosamine + Chitin (R01206, EC 3.2.1.14). Catalysed by chitinase: chiA2 (FIV01_18915), chiD (FIV01_20120).
* N-Acetyl-D-glucosamine 6-phosphate => D-Glucosamine 6-phosphate. N-Acetyl-D-glucosamine 6-phosphate + H2O <=> D-Glucosamine 6-phosphate + Acetate (R02059, EC 3.5.1.25). Catalysed by N-acetylglucosamine-6-phosphate deacetylase: nagA (FIV01_10990).
* N-Acetyl-D-glucosamine => N-Acetyl-D-glucosamine 6-phosphate. Protein N(pi)-phospho-L-histidine + N-Acetyl-D-glucosamine <=> Protein histidine + N-Acetyl-D-glucosamine 6-phosphate (R05199, EC 2.7.1.193). Catalysed by sugar PTS system EIIA component: crr (FIV01_03630); N-acetylglucosamine PTS system EIICBA or EIICB component: ptsG2 (FIV01_10985).
* Chitin => Chitobiose. Chitin + H2O <=> Chitobiose + Chitin (R02334, EC 3.2.1.14). Catalysed by chitinase: chiA2, chiD.
* Chitobiose => N-Acetyl-D-glucosamine. Chitobiose + H2O <=> 2 N-Acetyl-D-glucosamine (R00022, EC 3.2.1.52). Catalysed by beta-N-acetylhexosaminidase: nagZ (FIV01_02700); hexosaminidase: chb (FIV01_11015), exo_I (FIV01_12200).
* N-Acetylmuramic acid 6-phosphate <=> N-Acetyl-D-glucosamine 6-phosphate. (R)-Lactate + N-Acetyl-D-glucosamine 6-phosphate <=> N-Acetylmuramic acid 6-phosphate + H2O (R08555, EC 4.2.1.126). Catalysed by N-acetylmuramic acid 6-phosphate etherase: murQ (FIV01_02690).
* N-Acetylmuramate => N-Acetylmuramic acid 6-phosphate. N-Acetylmuramate + Protein N(pi)-phospho-L-histidine <=> N-Acetylmuramic acid 6-phosphate + Protein histidine (R08559, EC 2.7.1.192). Catalysed by sugar PTS system EIIA component: crr.
* alpha-D-Glucose 6-phosphate <=> beta-D-Fructose 6-phosphate (R02740, EC 5.3.1.9). Catalysed by glucose-6-phosphate isomerase: pgi (FIV01_01585).
* alpha-D-Glucose 6-phosphate <=> D-Fructose 6-phosphate (R13199, EC 5.3.1.9). Catalysed by glucose-6-phosphate isomerase: pgi.
* D-Glucose 1-phosphate <=> ADP-glucose. ATP + D-Glucose 1-phosphate <=> Diphosphate + ADP-glucose (R00948, EC 2.7.7.27). Catalysed by glucose-1-phosphate adenylyltransferase: glgC (FIV01_05385).
* D-Glucose => alpha-D-Glucose 6-phosphate. Protein N(pi)-phospho-L-histidine + D-Glucose <=> Protein histidine + alpha-D-Glucose 6-phosphate (R02738, EC 2.7.1.199). Catalysed by sugar PTS system EIIA component: crr; glucose PTS system EIICBA or EIICB component: ptsG1 (FIV01_09825).

The pathway described above: Amino sugar and nucleotide sugar metabolism - Vibrio aquimaris
KEGG pathway vaq00520
Class: Metabolism > Glycan biosynthesis and metabolism

[Modules complete in this genome]
* UDP-GlcNAc biosynthesis, prokaryotes, Fru-6P => UDP-GlcNAc (M00909)
* UDP-MurNAc biosynthesis, Fru-6P => UDP-MurNAc (M00995)
